Nitrate reduction (denitrification) in Litoreibacter ponti

Class: Nitrogen metabolism. Proteins placed by automatic annotation (unreviewed entries).

Sub-pathway: dinitrogen from nitrate
Step 2 of 4: nitrite reductase (NO-forming) (EC 1.7.2.1). Genes: C8N43_3526 (A0A2T6BF71)
  nitric oxide + Fe(III)-[cytochrome c] + H2O = Fe(II)-[cytochrome c] + nitrite + 2 H(+) [RHEA:15233]
